AGORA2 Photobacterium leiognathi subsp mandapamensis svers11: genome-scale metabolic model of Photobacterium leiognathi subsp mandapamensis svers11 (version 2.01)
AGORA2 reconstructs the metabolism of human-associated microbes: drafts from KBase/ModelSEED refined with the DEMETER pipeline (Heinken et al. 2023, PMID 36658342).

The model has 1501 reactions, 1287 metabolites and 727 genes. Metabolites by compartment: cytoplasm 1001, extracellular 143, periplasm 143.
Reactions are grouped by the subsystem they have in other AGORA2 strains.

Subsystems (reactions, genes):
- Transport, periplasmatic: 301, 0
- Glycerophospholipid metabolism: 182, 30
- Exchange/demand reaction: 149, 104
- Fatty acid synthesis: 110, 16
- Nucleotide interconversion: 65, 44
- Cell wall biosynthesis: 42, 21
- Valine, leucine, and isoleucine metabolism: 35, 27
- Lipopolysaccharide biosynthesis: 30, 15
- Arginine and proline metabolism: 25, 26
- Ubiquinone and other terpenoid-quinone biosynthesis: 24, 15
- Glycolysis/gluconeogenesis: 24, 29
- Glycine, serine, alanine, and threonine metabolism: 23, 29
- Pyrimidine synthesis: 23, 20
- Pentose phosphate pathway: 22, 16
- Methionine and cysteine metabolism: 21, 16
- Folate metabolism: 21, 18
- Respiration: 21, 22
- Pyruvate metabolism: 20, 25
- Citric acid cycle: 18, 20
- Peptide metabolism: 18, 6
- NAD metabolism: 16, 17
- Vitamin B12 metabolism: 15, 13
- Terpenoid backbone biosynthesis: 15, 9
- Vitamin B6 metabolism: 13, 9
- Aminosugar metabolism: 13, 14
- Purine synthesis: 13, 13
- Phenylalanine metabolism: 13, 15
- Vitamin B2 metabolism: 12, 22
- Pyrimidine catabolism: 12, 9
- Histidine metabolism: 11, 9
- Purine catabolism: 10, 12
- CoA synthesis: 10, 9
- Tryptophan metabolism: 9, 10
- Alanine and aspartate metabolism: 9, 13
- Heme synthesis: 9, 9
- Glyoxylate and dicarboxylate metabolism: 8, 12
- Glutathione metabolism: 8, 11
- Fatty acid oxidation: 8, 8
- Thiamine metabolism: 8, 8
- Glutamate metabolism: 8, 12
- Biotin metabolism: 7, 8
- Lysine metabolism: 7, 6
- Butanoate metabolism: 6, 7
- Propanoate metabolism: 6, 12
- Galactose metabolism: 6, 10
- Unassigned: 6, 6
- Tyrosine metabolism: 5, 8
- Sulfur metabolism: 5, 7
- Urea cycle: 4, 5
- Nucleotide salvage pathway: 4, 4
- Starch and sucrose metabolism: 4, 1
- Tetrahydrobiopterin metabolism: 4, 3
- Cholesterol metabolism: 4, 3
- Fructose and mannose metabolism: 4, 3
- Pentose and glucuronate interconversions: 3, 4
- Bile acid metabolism: 3, 0
- Inositol phosphate metabolism: 3, 1
- ROS detoxification: 3, 5
- Nucleotide sugar metabolism: 2, 3
- Drug metabolism: 2, 0
- tRNA Charging: 2, 2
- Nitrogen metabolism: 2, 1
- Others: 2, 2
- Carbon fixation pathways in prokaryotes: 1, 3
- Aminobenzoate degradation: 1, 2
- Phosphonate and phosphinate metabolism: 1, 1
- Ascorbate and aldarate metabolism: 1, 1
- Miscellaneous: 1, 2
- Biosynthesis of siderophore group nonribosomal peptides: 1, 3
- Squalene and cholesterol synthesis: 1, 2
- Benzoate degradation: 1, 1
- Aminophosphonate metabolism: 1, 1
- Oxidative phosphorylation: 1, 2
- Lipoate metabolism: 1, 2
- Selenoamino acid metabolism: 1, 1
- Reactions with no subsystem: 1, 0